Organism: Triticum turgidum
Source: MapMan bin assignment (PLAZA 5.0)

Genes assigned to this bin (4):
TRITD1Av1G110120, TRITD1Bv1G108510, TRITD2Bv1G256590, TRITD2Av1G287760

MapMan bin: Coenzyme metabolism > chlorophyll metabolism > chlorophyll biosynthesis > protochlorophyllide oxidoreductase (POR) activities > light-dependent POR
Identifier: 7.13.1.4.1
Parent bin: Coenzyme metabolism > chlorophyll metabolism > chlorophyll biosynthesis > protochlorophyllide oxidoreductase (POR) activities
